Phosphatidylethanolamine biosynthesis in Pseudoselenomonas caprae

Class: Phospholipid metabolism. Proteins placed by automatic annotation (unreviewed entries).

Sub-pathway: phosphatidylethanolamine from CDP-diacylglycerol
Step 2 of 2: phosphatidylserine decarboxylase (EC 4.1.1.65). Genes: psd (FZ041_13670, A0A5D6WJZ4)
  a 1,2-diacyl-sn-glycero-3-phospho-L-serine + H(+) = a 1,2-diacyl-sn-glycero-3-phosphoethanolamine + CO2 [RHEA:20828]
